FMN biosynthesis in Flavobacterium terrigena

Class: Cofactor biosynthesis. Proteins placed by automatic annotation (unreviewed entries).

Sub-pathway: FMN from riboflavin (ATP route)
Step 1 of 1: riboflavin kinase (EC 2.7.1.26); FAD synthase (EC 2.7.7.2). Genes: SAMN05660918_2830 (A0A1H6XGV3)
  riboflavin + ATP = FMN + ADP + H(+) [RHEA:14357]
  FMN + ATP + H(+) = FAD + diphosphate [RHEA:17237]
